Pentose and glucuronate interconversions - Methylophaga thalassica
KEGG pathway mtha00040
Organism: Methylophaga thalassica (Prokaryotes > Bacteria > other Gammaproteobacteria > Methylophaga)
Derived from the reference map by orthology, which does not show that the pathway is active here.
Class: Metabolism > Carbohydrate metabolism

## Reactions
UDP-glucose <=> UDP-glucuronate. UDP-glucose + H2O + 2 NAD+ <=> UDP-glucuronate + 2 NADH + 2 H+ (R00286, EC 1.1.1.22). Catalysed by UDPglucose 6-dehydrogenase: VSX76_05680.
D-Glucose 1-phosphate => UDP-glucose. UTP + D-Glucose 1-phosphate <=> Diphosphate + UDP-glucose (R00289, EC 2.7.7.9). Catalysed by UTP--glucose-1-phosphate uridylyltransferase: galU (VSX76_06995).
D-Ribulose 5-phosphate <=> D-Xylulose 5-phosphate (R01529, EC 5.1.3.1). Catalysed by ribulose-phosphate 3-epimerase: rpe (VSX76_08365).
D-Ribulose 1-phosphate <=> Glycerone phosphate + Glycolaldehyde (R12696, EC 4.1.2.17). Catalysed by L-fuculose-phosphate aldolase: VSX76_14410.
